A KEGG organism pathway
Organism: Paraburkholderia largidicola (Prokaryotes > Bacteria > Betaproteobacteria > Paraburkholderia)
Projected from a reference pathway through KEGG orthologs, so not all of it need apply to this organism.
Only part of this genome's gene assignments is listed here.

Reactions
  UDP-N-acetyl-alpha-D-glucosamine => UDP-N-acetyl-3-(1-carboxyvinyl)-D-glucosamine. Phosphoenolpyruvate + UDP-N-acetyl-alpha-D-glucosamine <=> UDP-N-acetyl-3-(1-carboxyvinyl)-D-glucosamine + Orthophosphate (R00660, EC 2.5.1.7). Catalysed by UDP-N-acetylglucosamine 1-carboxyvinyltransferase: murA (PPGU16_29110).
  UDP-N-acetyl-3-(1-carboxyvinyl)-D-glucosamine => UDP-N-acetylmuramate. UDP-N-acetylmuramate + NAD+ <=> UDP-N-acetyl-3-(1-carboxyvinyl)-D-glucosamine + NADH + H+ (R03191, EC 1.3.1.98). Catalysed by UDP-N-acetylmuramate dehydrogenase: murB (PPGU16_05640).
  UDP-N-acetylmuramate => UDP-N-acetylmuramoyl-L-alanine. ATP + UDP-N-acetylmuramate + L-Alanine <=> ADP + Orthophosphate + UDP-N-acetylmuramoyl-L-alanine (R03193, EC 6.3.2.8). Catalysed by UDP-N-acetylmuramate--alanine ligase: murC (PPGU16_28170).
  UDP-N-acetylmuramoyl-L-alanine => UDP-N-acetylmuramoyl-L-alanyl-D-glutamate. ATP + UDP-N-acetylmuramoyl-L-alanine + D-Glutamate <=> ADP + Orthophosphate + UDP-N-acetylmuramoyl-L-alanyl-D-glutamate (R02783, EC 6.3.2.9). Catalysed by UDP-N-acetylmuramoylalanine--D-glutamate ligase: murD (PPGU16_28200).
  UDP-N-acetylmuramoyl-L-alanyl-gamma-D-glutamyl-L-lysine + D-Alanyl-D-alanine => UDPMurNAc(oyl-L-Ala-D-gamma-Glu-L-Lys-D-Ala-D-Ala). ATP + UDP-N-acetylmuramoyl-L-alanyl-gamma-D-glutamyl-L-lysine + D-Alanyl-D-alanine <=> ADP + Orthophosphate + UDPMurNAc(oyl-L-Ala-D-gamma-Glu-L-Lys-D-Ala-D-Ala) (R04573, EC 6.3.2.10). Catalysed by UDP-N-acetylmuramoyl-tripeptide--D-alanyl-D-alanine ligase: murF (PPGU16_28220).
  UDPMurNAc(oyl-L-Ala-D-gamma-Glu-L-Lys-D-Ala-D-Ala) + di-trans,poly-cis-Undecaprenyl phosphate => MurAc(oyl-L-Ala-D-gamma-Glu-L-Lys-D-Ala-D-Ala)-diphospho-undecaprenol. UDPMurNAc(oyl-L-Ala-D-gamma-Glu-L-Lys-D-Ala-D-Ala) + di-trans,poly-cis-Undecaprenyl phosphate <=> UMP + MurAc(oyl-L-Ala-D-gamma-Glu-L-Lys-D-Ala-D-Ala)-diphospho-undecaprenol (R05629, EC 2.7.8.13). Catalysed by phospho-N-acetylmuramoyl-pentapeptide-transferase: mraY (PPGU16_28210).
  UDP-N-acetylmuramoyl-L-alanyl-D-glutamate => UDP-N-acetylmuramoyl-L-alanyl-gamma-D-glutamyl-meso-2,6-diaminopimelate. ATP + UDP-N-acetylmuramoyl-L-alanyl-D-glutamate + meso-2,6-Diaminoheptanedioate <=> ADP + Orthophosphate + UDP-N-acetylmuramoyl-L-alanyl-gamma-D-glutamyl-meso-2,6-diaminopimelate (R02788, EC 6.3.2.13). Catalysed by UDP-N-acetylmuramoyl-L-alanyl-D-glutamate--2,6-diaminopimelate ligase: murE (PPGU16_28230).
  UDP-N-acetylmuramoyl-L-alanyl-gamma-D-glutamyl-meso-2,6-diaminopimelate + D-Alanyl-D-alanine => UDP-N-acetylmuramoyl-L-alanyl-D-glutamyl-6-carboxy-L-lysyl-D-alanyl-D-alanine. ATP + UDP-N-acetylmuramoyl-L-alanyl-gamma-D-glutamyl-meso-2,6-diaminopimelate + D-Alanyl-D-alanine <=> ADP + Orthophosphate + UDP-N-acetylmuramoyl-L-alanyl-D-glutamyl-6-carboxy-L-lysyl-D-alanyl-D-alanine (R04617, EC 6.3.2.10). Catalysed by UDP-N-acetylmuramoyl-tripeptide--D-alanyl-D-alanine ligase: murF.
  UDP-N-acetylmuramoyl-L-alanyl-D-glutamyl-6-carboxy-L-lysyl-D-alanyl-D-alanine + di-trans,poly-cis-Undecaprenyl phosphate => Undecaprenyl-diphospho-N-acetylmuramoyl-L-alanyl-D-glutamyl-meso-2,6-diaminopimeloyl-D-alanyl-D-alanine. UDP-N-acetylmuramoyl-L-alanyl-D-glutamyl-6-carboxy-L-lysyl-D-alanyl-D-alanine + di-trans,poly-cis-Undecaprenyl phosphate <=> UMP + Undecaprenyl-diphospho-N-acetylmuramoyl-L-alanyl-D-glutamyl-meso-2,6-diaminopimeloyl-D-alanyl-D-alanine (R05630, EC 2.7.8.13). Catalysed by phospho-N-acetylmuramoyl-pentapeptide-transferase: mraY.
  UDP-N-acetyl-3-(1-carboxyvinyl)-D-glucosamine => UDP-N-acetylmuramate. UDP-N-acetylmuramate + NADP+ <=> UDP-N-acetyl-3-(1-carboxyvinyl)-D-glucosamine + NADPH + H+ (R03192, EC 1.3.1.98). Catalysed by UDP-N-acetylmuramate dehydrogenase: murB.
  D-Alanine <=> D-Alanyl-D-alanine. ATP + 2 D-Alanine <=> ADP + Orthophosphate + D-Alanyl-D-alanine (R01150, EC 6.3.2.4). Catalysed by D-alanine-D-alanine ligase: ddl (PPGU16_28160).
  trans,trans-Farnesyl diphosphate => di-trans,poly-cis-Undecaprenyl diphosphate. trans,trans-Farnesyl diphosphate + 8 Isopentenyl diphosphate <=> di-trans,poly-cis-Undecaprenyl diphosphate + 8 Diphosphate (R06447, EC 2.5.1.31). Catalysed by undecaprenyl diphosphate synthase: uppS (PPGU16_12760).
  di-trans,poly-cis-Undecaprenyl diphosphate => di-trans,poly-cis-Undecaprenyl phosphate. di-trans,poly-cis-Undecaprenyl diphosphate + H2O <=> di-trans,poly-cis-Undecaprenyl phosphate + Orthophosphate (R05627, EC 3.6.1.27). Catalysed by undecaprenyl-diphosphatase: uppP (PPGU16_06670), uppP1 (PPGU16_09760).

Other genes on the map
  mtgA (PPGU16_27640): peptidoglycan glycosyltransferase [K03814; EC 2.4.99.28]
  mrdA (PPGU16_00430): penicillin-binding protein 2 [K05515; EC 3.4.16.4]
  mrdB (PPGU16_00420): peptidoglycan glycosyltransferase [K05837; EC 2.4.99.28]

This pathway is Peptidoglycan biosynthesis - Paraburkholderia largidicola.
KEGG pathway plad00550
Class: Metabolism > Glycan biosynthesis and metabolism
